# Biosynthesis of type II polyketide backbone - Micromonospora robiginosa
KEGG pathway mfeu01056
Organism: Micromonospora robiginosa (Prokaryotes > Bacteria > Actinomycetota > Micromonospora)
Projected from a reference pathway through KEGG orthologs, so not all of it need apply to this organism.
Class: Metabolism > Metabolism of terpenoids and polyketides

Reactions:
  Malonyl-CoA => 3,5,7,9,11,13,15-Heptaoxo-hexadecanoyl-[acp]. 8 Malonyl-CoA + Acyl-carrier protein <=> 3,5,7,9,11,13,15-Heptaoxo-hexadecanoyl-[acp] + 8 CO2 + 8 CoA (R09258, EC 2.3.1.-). Catalysed by minimal PKS ketosynthase (KS/KS alpha): H1D33_25700; minimal PKS chain-length factor (CLF/KS beta): H1D33_23035, H1D33_25695; minimal PKS acyl carrier protein: H1D33_25690.
  3,5,7,9,11,13,15-Heptaoxo-hexadecanoyl-[acp] <=> 7,9,12-Octaketide intermediate 1 (R09259). Catalysed by minimal PKS ketosynthase (KS/KS alpha): H1D33_25700; minimal PKS chain-length factor (CLF/KS beta): H1D33_23035, H1D33_25695; minimal PKS acyl carrier protein: H1D33_25690.
  7,9,12-Octaketide intermediate 1 => 7,9,12-Octaketide intermediate 2. 7,9,12-Octaketide intermediate 1 + NADPH + H+ <=> 7,9,12-Octaketide intermediate 2 + NADP+ (R09262, EC 1.1.1.-). Catalysed by ketoreductase: H1D33_25710.
  Malonamoyl-[acyl-carrier protein] + Malonyl-CoA => 18-Carbamoyl-3,5,7,9,11,13,15,17-octaoxooctadecanoyl-[acp]. Malonamoyl-[acyl-carrier protein] + 8 Malonyl-CoA <=> 18-Carbamoyl-3,5,7,9,11,13,15,17-octaoxooctadecanoyl-[acp] + 8 CO2 + 8 CoA (R11516, EC 2.3.1.260). Catalysed by minimal PKS ketosynthase (KS/KS alpha): H1D33_25700; minimal PKS chain-length factor (CLF/KS beta): H1D33_23035, H1D33_25695; minimal PKS acyl carrier protein: H1D33_25690.
  18-Carbamoyl-3,5,7,9,11,13,15,17-octaoxooctadecanoyl-[acp] => C-9 Reduced nonaketamide. 18-Carbamoyl-3,5,7,9,11,13,15,17-octaoxooctadecanoyl-[acp] + NADPH + H+ <=> C-9 Reduced nonaketamide + NADP+ (R06642, EC 1.1.1.-). Catalysed by ketoreductase: H1D33_25710.
  Malonyl-CoA => 3,5,7,9,11,13,15,17,19-Nonaoxo-eicosanoyl-[acp]. 10 Malonyl-CoA + Acyl-carrier protein <=> 3,5,7,9,11,13,15,17,19-Nonaoxo-eicosanoyl-[acp] + 10 CO2 + 10 CoA (R06643, EC 2.3.1.235, 2.3.1.-). Catalysed by minimal PKS ketosynthase (KS/KS alpha): H1D33_25700; minimal PKS chain-length factor (CLF/KS beta): H1D33_23035, H1D33_25695; minimal PKS acyl carrier protein: H1D33_25690.
  7,9,12-Decaketide intermediate 1 => 7,9,12-Decaketide intermediate 2. 7,9,12-Decaketide intermediate 1 + NADPH + H+ <=> 7,9,12-Decaketide intermediate 2 + NADP+ (R09263, EC 1.1.1.-). Catalysed by ketoreductase: H1D33_25710.
  3,5,7,9,11,13,15,17,19-Nonaoxo-eicosanoyl-[acp] => 7,12-Decaketide intermediate 1. 3,5,7,9,11,13,15,17,19-Nonaoxo-eicosanoyl-[acp] <=> 7,12-Decaketide intermediate 1 + H2O (R09268, EC 4.2.1.-). Catalysed by C7-C12 aromatase (ARO/CYC): H1D33_25715.
  Acetyl-CoA + Malonyl-CoA => 3,5,7,9,11,13,15-Heptaoxo-hexadecanoyl-[acp]. Acetyl-CoA + 7 Malonyl-CoA + Acyl-carrier protein <=> 3,5,7,9,11,13,15-Heptaoxo-hexadecanoyl-[acp] + 7 CO2 + 7 CoA (R06635, EC 2.3.1.-). Catalysed by minimal PKS ketosynthase (KS/KS alpha): H1D33_25700; minimal PKS chain-length factor (CLF/KS beta): H1D33_23035, H1D33_25695; minimal PKS acyl carrier protein: H1D33_25690.
  Butanoyl-CoA + Malonyl-CoA => 3,5,7,9,11,13,15-Heptaoxo-octadecanoyl-[acp]. Butanoyl-CoA + 7 Malonyl-CoA + Acyl-carrier protein <=> 3,5,7,9,11,13,15-Heptaoxo-octadecanoyl-[acp] + 7 CO2 + 7 CoA (R06637, EC 2.3.1.-). Catalysed by minimal PKS ketosynthase (KS/KS alpha): H1D33_25700; minimal PKS chain-length factor (CLF/KS beta): H1D33_23035, H1D33_25695; minimal PKS acyl carrier protein: H1D33_25690.
  Malonyl-CoA + Propanoyl-CoA => 3,5,7,9,11,13,15,17,19-Nonaoxo-henicosanoyl-[acp]. Propanoyl-CoA + 9 Malonyl-CoA + Acyl-carrier protein <=> 3,5,7,9,11,13,15,17,19-Nonaoxo-henicosanoyl-[acp] + 9 CO2 + 9 CoA (R06644, EC 2.3.1.-). Catalysed by minimal PKS ketosynthase (KS/KS alpha): H1D33_25700; minimal PKS chain-length factor (CLF/KS beta): H1D33_23035, H1D33_25695; minimal PKS acyl carrier protein: H1D33_25690.
  Links 7,9,12-Decaketide intermediate 4 and 7,9,12-Decaketide intermediate 5. 7,9,12-Decaketide intermediate 4 + NADPH + H+ <=> 7,9,12-Decaketide intermediate 5 + NADP+ (R09264, EC 1.1.1.-). Catalysed by ketoreductase: H1D33_25710.
  Butanoyl-CoA + Malonyl-CoA => 3,5,7,9,11,13,15,17,19-Nonaoxo-docosanoyl-[acp]. Butanoyl-CoA + 9 Malonyl-CoA + Acyl-carrier protein <=> 3,5,7,9,11,13,15,17,19-Nonaoxo-docosanoyl-[acp] + 9 CO2 + 9 CoA (R06645, EC 2.3.1.-). Catalysed by minimal PKS ketosynthase (KS/KS alpha): H1D33_25700; minimal PKS chain-length factor (CLF/KS beta): H1D33_23035, H1D33_25695; minimal PKS acyl carrier protein: H1D33_25690.

Modules complete in this genome:
  Type II polyketide backbone biosynthesis, acyl-CoA + malonyl-CoA => polyketide (M00778)
